Ethylene biosynthesis and signaling

Organism: Selaginella moellendorffii
Source: Plant Reactome R-SMO-5225808

Inferred computationally, by protein orthology, from the curated rice pathway; names of forms and residue numbers follow that pathway's proteins.

Part of: Hormone signaling, transport, and metabolism
Contains the pathways:
- Ethylene biosynthesis from methionine
- Ethylene mediated signaling

Participating genes (sub-pathways included) (8): LOC9630123, LOC9634739, LOC9634940, LOC9636241, LOC9642066, LOC9642226, LOC9652361, LOC9652933